Organism: Longispora fulva. Proteins placed by automatic annotation (unreviewed entries).

Sub-pathway: 5-phospho-alpha-D-ribose 1-diphosphate from D-ribose 5-phosphate (route I)
Step 1 of 1: ribose-phosphate diphosphokinase (EC 2.7.6.1). Genes: prs (IW245_005189, A0A8J7GRV8)
  D-ribose 5-phosphate + ATP = 5-phospho-alpha-D-ribose 1-diphosphate + AMP + H(+) [RHEA:15609]

Pathway: 5-phospho-alpha-D-ribose 1-diphosphate biosynthesis (metabolic intermediate biosynthesis) in Longispora fulva.
